FAD biosynthesis in Noviherbaspirillum galbum

Class: Cofactor biosynthesis. Proteins placed by automatic annotation (unreviewed entries).

Sub-pathway: FAD from FMN
Step 1 of 1: FAD synthase (EC 2.7.7.2); riboflavin kinase (EC 2.7.1.26). Genes: G3574_12980 (A0A6B3SRM8)
  FMN + ATP + H(+) = FAD + diphosphate [RHEA:17237]
  riboflavin + ATP = FMN + ADP + H(+) [RHEA:14357]
